L-arginine biosynthesis in Candidatus Tremblayella princeps

Class: Amino-acid biosynthesis. Proteins placed by automatic annotation (unreviewed entries).

Sub-pathway: L-arginine from L-ornithine and carbamoyl phosphate
Step 3 of 3: argininosuccinate lyase (EC 4.3.2.1). Genes: argH (PLON_TP00070, A0A143WMZ7)
  2-(N(omega)-L-arginino)succinate = fumarate + L-arginine [RHEA:24020]

Not placed at a step:
Other members. Genes: argG (PLON_TP00011, A0A143WMZ8)
